Organism: Theobroma umbraticum. Proteins placed by automatic annotation (unreviewed entries).

Member: cellulose synthase (UDP-forming) (EC 2.4.1.12). Genes: LOC110409926 (A0A6J0ZLI1), LOC110411086 (A0A6J0ZPM9), LOC110411577 (A0A6J0ZRS8), LOC110413211 (A0A6J0ZXT6), LOC110413442 (A0A6J0ZZ01), LOC110415690 (A0A6J1A8K9), LOC110416169 (A0A6J1A998), LOC110416281 (A0A6J1A9V2), LOC110424766 (A0A6J1B7C3)
  [(1->4)-beta-D-glucosyl](n) + UDP-alpha-D-glucose = [(1->4)-beta-D-glucosyl](n+1) + UDP + H(+) [RHEA:19929]

Pathway: plant cellulose biosynthesis (glycan metabolism) in Theobroma umbraticum.
